# Riboflavin metabolism - Nocardioides dokdonensis
KEGG pathway ndk00740
Organism: Nocardioides dokdonensis (Prokaryotes > Bacteria > Actinomycetota > Nocardioides)
Genes are placed on KEGG's reference pathway by orthology. The organism may not use every step.
Class: Metabolism > Metabolism of cofactors and vitamins

Riboflavin biosynthesis, plants and bacteria, GTP => riboflavin/FMN/FAD (module M00125, partly present):
Step 1: GTP => 2,5-Diamino-6-(5-phospho-D-ribosylamino)pyrimidin-4(3H)-one. GTP + 4 H2O <=> Formate + 2,5-Diamino-6-(5-phospho-D-ribosylamino)pyrimidin-4(3H)-one + 2 Orthophosphate (R00425, EC 3.5.4.25). Catalysed by 3,4-dihydroxy 2-butanone 4-phosphate synthase / GTP cyclohydrolase II: ribBA (I601_3038).
Step 2: 2,5-Diamino-6-(5-phospho-D-ribosylamino)pyrimidin-4(3H)-one => 5-Amino-6-(5'-phosphoribosylamino)uracil. 2,5-Diamino-6-(5-phospho-D-ribosylamino)pyrimidin-4(3H)-one + H2O <=> 5-Amino-6-(5'-phosphoribosylamino)uracil + Ammonia (R03459, EC 3.5.4.26). Catalysed by diaminohydroxyphosphoribosylaminopyrimidine deaminase / 5-amino-6-(5-phosphoribosylamino)uracil reductase: ribD_2 (I601_3036).
Step 3: 5-Amino-6-(5'-phosphoribosylamino)uracil => 5-Amino-6-(5'-phospho-D-ribitylamino)uracil. 5-Amino-6-(5'-phospho-D-ribitylamino)uracil + NADP+ <=> 5-Amino-6-(5'-phosphoribosylamino)uracil + NADPH + H+ (R03458, EC 1.1.1.193). Catalysed by diaminohydroxyphosphoribosylaminopyrimidine deaminase / 5-amino-6-(5-phosphoribosylamino)uracil reductase: ribD_2.
Step 4: 5-Amino-6-(5'-phospho-D-ribitylamino)uracil => 5-Amino-6-(1-D-ribitylamino)uracil. Reaction R07280. No gene is listed for this step.
Step 5: New starting compound: D-Ribulose 5-phosphate => L-3,4-Dihydroxybutan-2-one 4-phosphate. D-Ribulose 5-phosphate <=> L-3,4-Dihydroxybutan-2-one 4-phosphate + Formate (R07281, EC 4.1.99.12). Catalysed by 3,4-dihydroxy 2-butanone 4-phosphate synthase / GTP cyclohydrolase II: ribBA.
Step 6: 5-Amino-6-(1-D-ribitylamino)uracil + L-3,4-Dihydroxybutan-2-one 4-phosphate => 6,7-Dimethyl-8-(D-ribityl)lumazine. 5-Amino-6-(1-D-ribitylamino)uracil + L-3,4-Dihydroxybutan-2-one 4-phosphate <=> 6,7-Dimethyl-8-(D-ribityl)lumazine + 2 H2O + Orthophosphate (R04457, EC 2.5.1.78). Catalysed by 6,7-dimethyl-8-ribityllumazine synthase: ribH (I601_3039).
Step 7: 6,7-Dimethyl-8-(D-ribityl)lumazine => Riboflavin. 2 6,7-Dimethyl-8-(D-ribityl)lumazine <=> Riboflavin + 5-Amino-6-(1-D-ribitylamino)uracil (R00066, EC 2.5.1.9). Catalysed by riboflavin synthase: ribE (I601_3037).
Step 8: Riboflavin => FMN. ATP + Riboflavin <=> ADP + FMN (R00549, EC 2.7.1.26). Catalysed by riboflavin kinase / FMN adenylyltransferase: ribF (I601_2613).
Step 9: FMN => FAD. ATP + FMN <=> Diphosphate + FAD (R00161, EC 2.7.7.2). Catalysed by riboflavin kinase / FMN adenylyltransferase: ribF.

Further reactions:
Reduced FMN => Dimethylbenzimidazole. Reduced FMN + Oxygen <=> Dimethylbenzimidazole + D-Erythrose 4-phosphate + H2O (R09083, EC 1.13.11.79). Catalysed by 5,6-dimethylbenzimidazole synthase: bluB (I601_3845).
FMN => Reduced FMN. Reduced FMN + NADP+ <=> FMN + NADPH + H+ (R05706, EC 1.5.1.38). Catalysed by FMN reductase: ssuE (I601_3366).
